# Homologous recombination - Ornithinimicrobium ciconiae
KEGG pathway orz03440
Organism: Ornithinimicrobium ciconiae (Prokaryotes > Bacteria > Actinomycetota > Ornithinimicrobium)
Derived from the reference map by orthology, which does not show that the pathway is active here.
Class: Genetic Information Processing > Replication and repair

## Genes
  FNH13_14550: single-stranded DNA-binding protein [K03111]
  FNH13_10590: single-stranded DNA-binding protein [K03111]
  FNH13_01135: single-stranded DNA-binding protein [K03111]
  recF (FNH13_01400): DNA replication/repair protein RecF [K03629]
  recO (FNH13_12470): DNA repair protein RecO [K03584]
  recR (FNH13_18340): recombination protein RecR [K06187]
  recA (FNH13_13875): recombinase RecA [K03553]
  polA (FNH13_11465): DNA polymerase I [K02335; EC 2.7.7.7]
  ruvA (FNH13_10170): Holliday junction branch migration protein RuvA [K03550]
  ruvB (FNH13_10175): Holliday junction branch migration DNA helicase RuvB [K03551; EC 5.6.2.4]
  ruvC (FNH13_10165): crossover junction endodeoxyribonuclease RuvC [K01159; EC 3.1.21.10]
  FNH13_13190: ATP-dependent DNA helicase RecG [K03655; EC 5.6.2.4]
  FNH13_18840: AAA family ATPase [K03582; EC 3.1.11.5]
  recC (FNH13_18835): exodeoxyribonuclease V subunit gamma [K03583; EC 3.1.11.5]
  recD (FNH13_18845): exodeoxyribonuclease V subunit alpha [K03581; EC 3.1.11.5]
  dnaE (FNH13_08230): DNA polymerase III subunit alpha [K02337; EC 2.7.7.7]
  FNH13_01390: DNA polymerase III subunit beta [K02338; EC 2.7.7.7]
  FNH13_18360: DNA polymerase III subunit gamma and tau [K02343; EC 2.7.7.7]
  holA (FNH13_13395): DNA polymerase III subunit delta [K02340; EC 2.7.7.7]
  FNH13_17485: DNA polymerase III subunit delta' [K02341; EC 2.7.7.7]
  FNH13_08635: DEDD exonuclease domain-containing protein [K02342; EC 2.7.7.7]
  FNH13_04625: hypothetical protein [K02342; EC 2.7.7.7]
